Organism: Actinoplanes xinjiangensis. Proteins placed by automatic annotation (unreviewed entries).

Other members. Genes: BC793_10374 (A0A316FPJ8)

Pathway: acetoin degradation (ketone degradation) in Actinoplanes xinjiangensis.
